Organism: Antarcticibacterium flavum JB01H24, genome GCF_006159205.1 (Bacteroidota); 4 of 4 orthologous groups of one pathway present.

- SerA, Phosphoglycerate dehydrogenase (COG0111; EC 1.1.1.95): FHG64_RS03690 (WP_139065153.1, 630 aa), FHG64_RS05560 (WP_139065495.1, 305 aa), FHG64_RS08100 (WP_139065926.1, 316 aa), FHG64_RS18885 (WP_139068023.1, 320 aa)
  (2R)-3-phosphoglycerate + NAD(+) = 3-phosphooxypyruvate + NADH + H(+)
- SerC, Phosphoserine aminotransferase (COG1932; EC 2.6.1.52): FHG64_RS18890 (WP_139067838.1, 354 aa)
  (1) O-phospho-L-serine + 2-oxoglutarate = 3-phosphooxypyruvate + L-glutamate. (2) 4-(phosphooxy)-L-threonine + 2-oxoglutarate = (R)-3-hydroxy-2-oxo-4-phosphooxybutanoate + L-glutamate
- SerB, Phosphoserine phosphatase (COG0560; EC 3.1.3.3): FHG64_RS03690 (WP_139065153.1, 630 aa), FHG64_RS10780 (WP_139066412.1, 210 aa)
  (1) O-phospho-L-serine + H2O = L-serine + phosphate. (2) O-phospho-D-serine + H2O = D-serine + phosphate
- GlyA, Glycine/serine hydroxymethyltransferase (COG0112; EC 2.1.2.1): FHG64_RS16505 (WP_139067424.1, 424 aa)
  (6R)-5,10-methylene-5,6,7,8-tetrahydrofolate + glycine + H2O = (6S)-5,6,7,8-tetrahydrofolate + L-serine

Pathway or system: Serine biosynthesis.
